EMBL GEMs Paraliobacillus ryukyuensis Marseille P3391: Transport, Inner Membrane
Organism: Paraliobacillus ryukyuensis Marseille P3391
86 reactions and 42 genes.
The model file names no subsystems; reactions are grouped by the subsystem or pathway that their identifiers have in BiGG, VMH, KEGG or MetaCyc, so a group may be only a fragment of its pathway.

reaction | equation | compartment | EC | gene rule | PMID
12DGR161tipp: 1,2 diacylglycerol transport via flipping (periplasm to cytoplasm, n-C16:1) | 1,2-Diacyl-sn-glycerol (dihexadec-9-enoyl, n-C16:1) [periplasm] => 1,2-Diacyl-sn-glycerol (dihexadec-9-enoyl, n-C16:1) [cytosol] | several | - | - | -
12PPDRtpp: (R)-Propane-1,2-diol facilitated transport (periplasm) | (R)-Propane-1,2-diol [periplasm] <=> (R)-Propane-1,2-diol [cytosol] | several | - | - | -
2AGPA120tipp: 2-Acyl-sn-glycero-3-phosphatidate (n-C12:0) transporter via facilitated diffusion (periplasm) | 2-dodecanoyl-sn-glycerol 3-phosphate [periplasm] => 2-dodecanoyl-sn-glycerol 3-phosphate [cytosol] | several | - | - | -
2AGPA140tipp: 2-Acyl-sn-glycero-3-phosphatidate (n-C14:0) transporter via facilitated diffusion (periplasm) | 2-tetradecanoyl-sn-glycerol 3-phosphate [periplasm] => 2-tetradecanoyl-sn-glycerol 3-phosphate [cytosol] | several | - | - | -
2AGPA160tipp: 2-Acyl-sn-glycero-3-phosphatidate (n-C16:0) transporter via facilitated diffusion (periplasm) | 2-hexadecanoyl-sn-glycerol 3-phosphate [periplasm] => 2-hexadecanoyl-sn-glycerol 3-phosphate [cytosol] | several | - | - | -
2AGPA161tipp: 2-Acyl-sn-glycero-3-phosphatidate (n-C16:1) transporter via facilitated diffusion (periplasm) | 2-hexadec-9-enoyl-sn-glycerol 3-phosphate [periplasm] => 2-hexadec-9-enoyl-sn-glycerol 3-phosphate [cytosol] | several | - | - | -
2AGPA180tipp: 2-Acyl-sn-glycero-3-phosphatidate (n-C18:0) transporter via facilitated diffusion (periplasm) | 2-octadecanoyl-sn-glycerol 3-phosphate [periplasm] => 2-octadecanoyl-sn-glycerol 3-phosphate [cytosol] | several | - | - | -
2AGPA181tipp: 2-Acyl-sn-glycero-3-phosphatidate (n-C18:1) transporter via facilitated diffusion (periplasm) | 2-octadec-11-enoyl-sn-glycerol 3-phosphate [periplasm] => 2-octadec-11-enoyl-sn-glycerol 3-phosphate [cytosol] | several | - | - | -
2AGPE120tipp: 2-Acyl-sn-glycero-3-phosphoethanolamine (n-C12:0) transporter via facilitated diffusion (periplasm) | 2-Acyl-sn-glycero-3-phosphoethanolamine (n-C12:0) [periplasm] => 2-Acyl-sn-glycero-3-phosphoethanolamine (n-C12:0) [cytosol] | several | - | - | -
2AGPE140tipp: 2-Acyl-sn-glycero-3-phosphoethanolamine (n-C14:0) transporter via facilitated diffusion (periplasm) | 2-Acyl-sn-glycero-3-phosphoethanolamine (n-C14:0) [periplasm] => 2-Acyl-sn-glycero-3-phosphoethanolamine (n-C14:0) [cytosol] | several | - | - | -
2AGPE160tipp: 2-Acyl-sn-glycero-3-phosphoethanolamine (n-C16:0) transporter via facilitated diffusion (periplasm) | 2-Acyl-sn-glycero-3-phosphoethanolamine (n-C16:0) [periplasm] => 2-Acyl-sn-glycero-3-phosphoethanolamine (n-C16:0) [cytosol] | several | - | - | -
2AGPE161tipp: 2-Acyl-sn-glycero-3-phosphoethanolamine (n-C16:1) transporter via facilitated diffusion (periplasm) | 2-Acyl-sn-glycero-3-phosphoethanolamine (n-C16:1) [periplasm] => 2-Acyl-sn-glycero-3-phosphoethanolamine (n-C16:1) [cytosol] | several | - | - | -
2AGPE180tipp: 2-Acyl-sn-glycero-3-phosphoethanolamine (n-C18:0) transporter via facilitated diffusion (periplasm) | 2-Acyl-sn-glycero-3-phosphoethanolamine (n-C18:0) [periplasm] => 2-Acyl-sn-glycero-3-phosphoethanolamine (n-C18:0) [cytosol] | several | - | - | -
2OBUTt2ipp: 2-oxobutanoate transport out via proton symport (periplasm) | 2-Oxobutanoate [cytosol] + H+ [cytosol] => H+ [periplasm] + 2-Oxobutanoate [periplasm] | several | - | - | -
4HOXPACt2pp: 4 hydroxyphenylacetate transport in via proton symport periplasm | H+ [periplasm] + 4-Hydroxyphenylacetate [periplasm] => H+ [cytosol] + 4-Hydroxyphenylacetate [cytosol] | several | - | WP_079710155.1 | -
ARGabcpp: L-arginine transport via ABC system (periplasm) | ATP [cytosol] + H2O [cytosol] + L-Arginine [periplasm] => ADP [cytosol] + L-Arginine [cytosol] + H+ [cytosol] + Phosphate [cytosol] | several | 3.6.3.21 | (WP_079710537.1 and WP_079710539.1) or (WP_079709282.1 and WP_079709283.1 and WP_079709998.1 and WP_079709999.1) | -
ASPabcpp: L-aspartate transport via ABC system (periplasm) | ATP [cytosol] + H2O [cytosol] + L-Aspartate [periplasm] => ADP [cytosol] + L-Aspartate [cytosol] + H+ [cytosol] + Phosphate [cytosol] | several | 3.6.3.21 | WP_079709282.1 and WP_079709283.1 and WP_079709998.1 and WP_079709999.1 | -
ASPt2pp: L-aspartate transport in via proton symport (periplasm) | L-Aspartate [periplasm] + H+ [periplasm] => L-Aspartate [cytosol] + H+ [cytosol] | several | - | WP_079708921.1 | -
BUTt4pp: Butyrate transport via sodium symport (periplasm) | Butyrate (n-C4:0) [periplasm] + Sodium [periplasm] => Butyrate (n-C4:0) [cytosol] + Sodium [cytosol] | several | - | - | -
CA2abcpp: Calcium transport via ABC system (periplasm) | ATP [cytosol] + H2O [cytosol] + Calcium [periplasm] => ADP [cytosol] + Calcium [cytosol] + H+ [cytosol] + Phosphate [cytosol] | several | 3.6.3.8 | WP_079710393.1 | -
CELBpts: Cellobiose transport via PEPPyr PTS | Phosphoenolpyruvate [cytosol] + Cellobiose [extracellular space] => Pyruvate [cytosol] + 6pgg c [cytosol] | several | - | (WP_079708674.1 and WP_079710868.1 and WP_079710941.1) or (WP_079708674.1 and WP_079708675.1 and WP_079710439.1 and WP_079710868.1 and WP_079710941.1) | -
CO2tpp: CO2 transporter via diffusion (periplasm) | CO2 [periplasm] <=> CO2 [cytosol] | several | - | none (spontaneous) | -
CRNt2rpp: L-carnitine outward transport (H+ antiport) | L-Carnitine [periplasm] + H+ [periplasm] <=> L-Carnitine [cytosol] + H+ [cytosol] | several | - | - | -
DALAt2pp: D-alanine transport in via proton symport (periplasm) | D-Alanine [periplasm] + H+ [periplasm] => D-Alanine [cytosol] + H+ [cytosol] | several | - | WP_079710013.1 | -
ETOHtrpp: Ethanol reversible transport via diffusion (periplasm) | Ethanol [periplasm] <=> Ethanol [cytosol] | several | - | none (spontaneous) | -
FACOAL50It2pp: Fatty-acid--CoA ligase (isovalerate transport via vectoral Co-A coupling) | ATP [cytosol] + CoA [cytosol] + H+ [periplasm] + 3-Methylbutanoic acid [periplasm] => AMP [cytosol] + H+ [cytosol] + Diphosphate [cytosol] + Isovaleryl-CoA [cytosol] | several | - | - | -
FE3Gabcpp: Iron (III) transport via ABC system (GTP) (periplasm) | GTP [cytosol] + H2O [cytosol] + Fe3+ [periplasm] => Fe3+ [cytosol] + GDP [cytosol] + H+ [cytosol] + Phosphate [cytosol] | several | - | - | -
FRUpts2pp: Fructose transport via PEP:Pyr PTS (f6p generating) (periplasm) | Phosphoenolpyruvate [cytosol] + D-Fructose [periplasm] => D-Fructose 6-phosphate [cytosol] + Pyruvate [cytosol] | several | - | WP_079710240.1 and WP_079710241.1 and WP_079710243.1 and WP_079710853.1 | -
GLCptspp: D-glucose transport via PEP:Pyr PTS (periplasm) | Phosphoenolpyruvate [cytosol] + D-Glucose [periplasm] => D-Glucose 6-phosphate [cytosol] + Pyruvate [cytosol] | several | - | WP_079710240.1 and WP_079710241.1 and WP_079710243.1 and WP_079710853.1 | -
GLUabcpp: L-glutamate transport via ABC system (periplasm) | ATP [cytosol] + H2O [cytosol] + L-Glutamate [periplasm] => ADP [cytosol] + L-Glutamate [cytosol] + H+ [cytosol] + Phosphate [cytosol] | several | 3.6.3.21 | WP_079709282.1 and WP_079709283.1 and WP_079709998.1 and WP_079709999.1 | -
GLUt2rpp: L-glutamate transport via proton symport, reversible (periplasm) | L-Glutamate [periplasm] + H+ [periplasm] <=> L-Glutamate [cytosol] + H+ [cytosol] | several | - | WP_079708921.1 | -
GLYCLTt2rpp: Glycolate transport via proton symport, reversible (periplasm) | Glycolate [periplasm] + H+ [periplasm] <=> Glycolate [cytosol] + H+ [cytosol] | several | - | WP_079708966.1 | -
GLYCLTt4pp: Glycolate transport via sodium symport (periplasm) | Glycolate [periplasm] + Sodium [periplasm] => Glycolate [cytosol] + Sodium [cytosol] | several | - | - | -
GLYCtpp: Glycerol transport via channel (periplasm) | Glycerol [cytosol] <=> Glycerol [periplasm] | several | - | none (spontaneous) | -
GLYt2pp: Glycine transport in via proton symport (periplasm) | Glycine [periplasm] + H+ [periplasm] => Glycine [cytosol] + H+ [cytosol] | several | - | WP_079710013.1 | -
GUAt2pp: Guanine transport in via proton symport (periplasm) | Guanine [periplasm] + H+ [periplasm] => Guanine [cytosol] + H+ [cytosol] | several | - | - | -
H2Otpp: H2O transport via diffusion (periplasm) | H2O [periplasm] <=> H2O [cytosol] | several | - | none (spontaneous) | -
HCINNMt2rpp: 3-hydroxycinnamic acid transport via proton symport, reversible (periplasm) | 3-hydroxycinnamic acid [periplasm] + H+ [periplasm] <=> 3-hydroxycinnamic acid [cytosol] + H+ [cytosol] | several | - | WP_079709986.1 | -
HISabcpp: L-histidine transport via ABC system (periplasm) | ATP [cytosol] + H2O [cytosol] + L-Histidine [periplasm] => ADP [cytosol] + H+ [cytosol] + L-Histidine [cytosol] + Phosphate [cytosol] | several | 3.6.3.21 | (WP_079710537.1 and WP_079710539.1) or (WP_079709282.1 and WP_079709283.1 and WP_079709998.1 and WP_079709999.1) | -
HISt2rpp: L-histidine reversible transport via proton symport (periplasm) | H+ [periplasm] + L-Histidine [periplasm] <=> H+ [cytosol] + L-Histidine [cytosol] | several | - | WP_079710013.1 | -
HPPPNt2rpp: 3-(3-hydroxyphenyl)propionate transport via proton symport, reversible (periplasm) | 3-(3-hydroxy-phenyl)propionate [periplasm] + H+ [periplasm] <=> 3-(3-hydroxy-phenyl)propionate [cytosol] + H+ [cytosol] | several | - | WP_079709986.1 | -
HXANt2pp: Hypoxanthine transport in via proton symport (periplasm) | H+ [periplasm] + Hypoxanthine [periplasm] => H+ [cytosol] + Hypoxanthine [cytosol] | several | - | - | -
ILEabcpp: L-isoleucine transport via ABC system (periplasm) | ATP [cytosol] + H2O [cytosol] + L-Isoleucine [periplasm] => ADP [cytosol] + H+ [cytosol] + L-Isoleucine [cytosol] + Phosphate [cytosol] | several | - | WP_079709282.1 and WP_079709283.1 and WP_079709998.1 and WP_079709999.1 | -
INOSTt4pp: Na+/myo-inositol symporter (periplasm) | Myo-Inositol [periplasm] + Sodium [periplasm] => Myo-Inositol [cytosol] + Sodium [cytosol] | several | - | WP_079710510.1 | -
LCTSt3ipp: Lactose transport via proton aniport (periplasm) | Lactose [cytosol] + H+ [periplasm] => H+ [cytosol] + Lactose [periplasm] | several | - | WP_079710264.1 | -
LEUabcpp: L-leucine transport via ABC system (periplasm) | ATP [cytosol] + H2O [cytosol] + L-Leucine [periplasm] => ADP [cytosol] + H+ [cytosol] + L-Leucine [cytosol] + Phosphate [cytosol] | several | - | WP_079709282.1 and WP_079709283.1 and WP_079709998.1 and WP_079709999.1 | -
LYSabcpp: L-lysine transport via ABC system (periplasm) | ATP [cytosol] + H2O [cytosol] + L-Lysine [periplasm] => ADP [cytosol] + H+ [cytosol] + L-Lysine [cytosol] + Phosphate [cytosol] | several | 3.6.3.21 | WP_079710537.1 and WP_079710539.1 | -
MEOHtrpp: Methanol reversible transport via diffusion (periplasm) | Methanol [periplasm] <=> Methanol [cytosol] | several | - | none (spontaneous) | -
MSO3abcpp: Methanesulfonate transport via ABC system (periplasm) | ATP [cytosol] + H2O [cytosol] + Methanesulfonate [periplasm] => ADP [cytosol] + H+ [cytosol] + Methanesulfonate [cytosol] + Phosphate [cytosol] | several | - | WP_079709601.1 and WP_079709602.1 and WP_079709603.1 | -
OXFOt4pp: Oxalate:Formate antiporter (periplasm) | Formate [cytosol] + Oxalate [periplasm] <=> Oxalate [cytosol] + Formate [periplasm] | several | - | WP_079708905.1 | -
PA120abcpp: Phosphatidate transport via ABC system (n-C12:0, periplasm) | ATP [cytosol] + H2O [cytosol] + 1,2-didodecanoyl-sn-glycerol 3-phosphate [cytosol] => ADP [cytosol] + H+ [cytosol] + Phosphate [cytosol] + 1,2-didodecanoyl-sn-glycerol 3-phosphate [periplasm] | several | - | WP_079708868.1 or WP_079709037.1 | -
PA140abcpp: Phosphatidate transport via ABC system (n-C14:0, periplasm) | ATP [cytosol] + H2O [cytosol] + 1,2-ditetradecanoyl-sn-glycerol 3-phosphate [cytosol] => ADP [cytosol] + H+ [cytosol] + Phosphate [cytosol] + 1,2-ditetradecanoyl-sn-glycerol 3-phosphate [periplasm] | several | - | WP_079708868.1 or WP_079709037.1 | -
PA160abcpp: Phosphatidate transport via ABC system (n-C16:0, periplasm) | ATP [cytosol] + H2O [cytosol] + 1,2-dihexadecanoyl-sn-glycerol 3-phosphate [cytosol] => ADP [cytosol] + H+ [cytosol] + Phosphate [cytosol] + 1,2-dihexadecanoyl-sn-glycerol 3-phosphate [periplasm] | several | - | WP_079708868.1 or WP_079709037.1 | -
PA161abcpp: Phosphatidate transport via ABC system (n-C16:1, periplasm) | ATP [cytosol] + H2O [cytosol] + 1,2-dihexadec-9-enoyl-sn-glycerol 3-phosphate [cytosol] => ADP [cytosol] + H+ [cytosol] + Phosphate [cytosol] + 1,2-dihexadec-9-enoyl-sn-glycerol 3-phosphate [periplasm] | several | - | WP_079708868.1 or WP_079709037.1 | -
PA180abcpp: Phosphatidate transport via ABC system (n-C18:0, periplasm) | ATP [cytosol] + H2O [cytosol] + 1,2-dioctadecanoyl-sn-glycerol 3-phosphate [cytosol] => ADP [cytosol] + H+ [cytosol] + Phosphate [cytosol] + 1,2-dioctadecanoyl-sn-glycerol 3-phosphate [periplasm] | several | - | WP_079708868.1 or WP_079709037.1 | -
PA181abcpp: Phosphatidate transport via ABC system (n-C18:1, periplasm) | ATP [cytosol] + H2O [cytosol] + 1,2-dioctadec-11-enoyl-sn-glycerol 3-phosphate [cytosol] => ADP [cytosol] + H+ [cytosol] + Phosphate [cytosol] + 1,2-dioctadec-11-enoyl-sn-glycerol 3-phosphate [periplasm] | several | - | WP_079708868.1 or WP_079709037.1 | -
PE120abcpp: Phosphatidylethanolamine transport via ABC system (n-C12:0, periplasm) | ATP [cytosol] + H2O [cytosol] + Phosphatidylethanolamine (didodecanoyl, n-C12:0) [cytosol] => ADP [cytosol] + H+ [cytosol] + Phosphate [cytosol] + Phosphatidylethanolamine (didodecanoyl, n-C12:0) [periplasm] | several | - | WP_079708868.1 or WP_079709037.1 | -
PE140abcpp: Phosphatidylethanolamine transport via ABC system (n-C14:0, periplasm) | ATP [cytosol] + H2O [cytosol] + Phosphatidylethanolamine (ditetradecanoyl, n-C14:0) [cytosol] => ADP [cytosol] + H+ [cytosol] + Phosphate [cytosol] + Phosphatidylethanolamine (ditetradecanoyl, n-C14:0) [periplasm] | several | - | WP_079708868.1 or WP_079709037.1 | -
PE160abcpp: Phosphatidylethanolamine transport via ABC system (n-C16:0, periplasm) | ATP [cytosol] + H2O [cytosol] + Phosphatidylethanolamine (dihexadecanoyl, n-C16:0) [cytosol] => ADP [cytosol] + H+ [cytosol] + Phosphate [cytosol] + Phosphatidylethanolamine (dihexadecanoyl, n-C16:0) [periplasm] | several | - | WP_079708868.1 or WP_079709037.1 | -
PE161abcpp: Phosphatidylethanolamine transport via ABC system (n-C16:1, periplasm) | ATP [cytosol] + H2O [cytosol] + Phosphatidylethanolamine (dihexadec-9enoyl, n-C16:1) [cytosol] => ADP [cytosol] + H+ [cytosol] + Phosphate [cytosol] + Phosphatidylethanolamine (dihexadec-9enoyl, n-C16:1) [periplasm] | several | - | WP_079708868.1 or WP_079709037.1 | -
PE180abcpp: Phosphatidylethanolamine transport via ABC system (n-C18:0, periplasm) | ATP [cytosol] + H2O [cytosol] + Phosphatidylethanolamine (dioctadecanoyl, n-C18:0) [cytosol] => ADP [cytosol] + H+ [cytosol] + Phosphate [cytosol] + Phosphatidylethanolamine (dioctadecanoyl, n-C18:0) [periplasm] | several | - | WP_079708868.1 or WP_079709037.1 | -
PGP160abcpp: Phosphatidylglycerophosphate transport via ABC system (n-C16:0, periplasm) | ATP [cytosol] + H2O [cytosol] + Phosphatidylglycerophosphate (dihexadecanoyl, n-C16:0) [cytosol] => ADP [cytosol] + H+ [cytosol] + Phosphate [cytosol] + Phosphatidylglycerophosphate (dihexadecanoyl, n-C16:0) [periplasm] | several | - | WP_079708868.1 or WP_079709037.1 | -
PGP181abcpp: Phosphatidylglycerophosphate transport via ABC system (n-C18:1, periplasm) | ATP [cytosol] + H2O [cytosol] + Phosphatidylglycerophosphate (dioctadec-11-enoyl, n-C18:1) [cytosol] => ADP [cytosol] + H+ [cytosol] + Phosphate [cytosol] + Phosphatidylglycerophosphate (dioctadec-11-enoyl, n-C18:1) [periplasm] | several | - | WP_079708868.1 or WP_079709037.1 | -
PHEMEabcpp: Protoheme transport via ABC system (periplasm) | ATP [cytosol] + H2O [cytosol] + Protoheme [cytosol] => ADP [cytosol] + H+ [cytosol] + Phosphate [cytosol] + Protoheme [periplasm] | several | 3.6.3.41 | WP_079708399.1 and WP_079708400.1 and WP_079708405.1 | -
PPPNt2rpp: 3-phenylpropionate transport via proton symport, reversible (periplasm) | H+ [periplasm] + Phenylpropanoate [periplasm] <=> H+ [cytosol] + Phenylpropanoate [cytosol] | several | - | WP_079710995.1 | -
PROabcpp: L-proline transport via ABC system (periplasm) | ATP [cytosol] + H2O [cytosol] + L-Proline [periplasm] => ADP [cytosol] + H+ [cytosol] + Phosphate [cytosol] + L-Proline [cytosol] | several | - | WP_079709282.1 and WP_079709283.1 and WP_079709998.1 and WP_079709999.1 | -
PROt2rpp: L-proline reversible transport via proton symport (periplasm) | H+ [periplasm] + L-Proline [periplasm] <=> H+ [cytosol] + L-Proline [cytosol] | several | - | WP_079710013.1 | -
PTRCt2pp: Putrescine transport in via proton symport | H+ [periplasm] + Putrescine [periplasm] => H+ [cytosol] + Putrescine [cytosol] | several | - | - | -
RIBabcpp: D-ribose transport via ABC system (periplasm) | ATP [cytosol] + H2O [cytosol] + D-Ribose [periplasm] => ADP [cytosol] + H+ [cytosol] + Phosphate [cytosol] + D-Ribose [cytosol] | several | 3.6.3.17 | WP_079710469.1 | -
SUCptspp: Sucrose transport via PEP:Pyr  (periplasm) | Phosphoenolpyruvate [cytosol] + Sucrose [periplasm] => Pyruvate [cytosol] + Sucrose 6-phosphate [cytosol] | several | - | WP_079710444.1 | -
TOLt2pp: Toluene transport in via proton symport | H+ [periplasm] + Toluene [periplasm] => H+ [cytosol] + Toluene [cytosol] | several | - | - | -
TYRt2rpp: L-tyrosine reversible transport via proton symport (periplasm) | H+ [periplasm] + L-Tyrosine [periplasm] <=> H+ [cytosol] + L-Tyrosine [cytosol] | several | - | WP_079710013.1 | -
VALabcpp: L-valine transport via ABC system (periplasm) | ATP [cytosol] + H2O [cytosol] + L-Valine [periplasm] => ADP [cytosol] + H+ [cytosol] + Phosphate [cytosol] + L-Valine [cytosol] | several | - | WP_079709282.1 and WP_079709283.1 and WP_079709998.1 and WP_079709999.1 | -
XYLabcpp: D-xylose transport via ABC system (periplasm) | ATP [cytosol] + H2O [cytosol] + D-Xylose [periplasm] => ADP [cytosol] + H+ [cytosol] + Phosphate [cytosol] + D-Xylose [cytosol] | several | - | WP_079708163.1 and WP_079710469.1 and WP_079710470.1 | -
ARBt2rpp: L-arabinose transport via proton symport (periplasm) | L-Arabinose [periplasm] + H+ [periplasm] <=> L-Arabinose [cytosol] + H+ [cytosol] | several | - | - | -
ARBt3ipp: L-arabinose transport via proton antiport (periplasm) | L-Arabinose [cytosol] + H+ [periplasm] => H+ [cytosol] + L-Arabinose [periplasm] | several | - | WP_079710264.1 | -
CRNDt2rpp: D-carnitine outward transport (H+ antiport) | D-Carnitine [periplasm] + H+ [periplasm] <=> D-Carnitine [cytosol] + H+ [cytosol] | several | - | - | -
CRNt8pp: L-carnitine/D-carnitine antiporter (periplasm) | D-Carnitine [cytosol] + L-Carnitine [periplasm] => L-Carnitine [cytosol] + D-Carnitine [periplasm] | several | - | WP_079709220.1 | -
CYSabc2pp: L-cysteine export via ABC system (cytoplasm to periplasm) | ATP [cytosol] + L-Cysteine [cytosol] + H2O [cytosol] => ADP [cytosol] + H+ [cytosol] + Phosphate [cytosol] + L-Cysteine [periplasm] | several | 3.6.3.21 | (WP_079709612.1 and WP_079709613.1) or (WP_079709613.1 and WP_079710332.1) | -
CYSabcpp: L-cysteine uptake via ABC system (periplasm) | ATP [cytosol] + H2O [cytosol] + L-Cysteine [periplasm] => ADP [cytosol] + L-Cysteine [cytosol] + H+ [cytosol] + Phosphate [cytosol] | several | 3.6.3.21 | - | -
DARBt2rpp: D-arabinose transport via proton symport (periplasm) | H+ [periplasm] + D Arabinose [periplasm] => H+ [cytosol] + D Arabinose [cytosol] | several | - | - | -
DARBt3ipp: D-arabinose transport via proton antiport (periplasm) | H+ [periplasm] + D Arabinose [cytosol] => H+ [cytosol] + D Arabinose [periplasm] | several | - | WP_079710309.1 | -
GTHRDabc2pp: Glutathione export via ABC system (cytoplasm to periplasm) | ATP [cytosol] + Reduced glutathione [cytosol] + H2O [cytosol] => ADP [cytosol] + H+ [cytosol] + Phosphate [cytosol] + Reduced glutathione [periplasm] | several | - | (WP_079709612.1 and WP_079709613.1) or (WP_079709613.1 and WP_079710332.1) | -
GTHRDabcpp: Reduced glutathione via ABC system (periplasm) | ATP [cytosol] + H2O [cytosol] + Reduced glutathione [periplasm] => ADP [cytosol] + Reduced glutathione [cytosol] + H+ [cytosol] + Phosphate [cytosol] | several | - | - | -
MELIBt2pp: Melibiose transport in via symport (periplasm) | H+ [periplasm] + Melibiose [periplasm] => H+ [cytosol] + Melibiose [cytosol] | several | - | - | -
MELIBt3ipp: Melibiose transport in via antiport (periplasm) | Melibiose [cytosol] + H+ [periplasm] => H+ [cytosol] + Melibiose [periplasm] | several | - | WP_079710264.1 | -